EMBL GEMs Lactobacillus oeni DSM 19972: Oxidative Phosphorylation
Organism: Lactobacillus oeni DSM 19972
11 reactions and 9 genes.
The model file names no subsystems; reactions are grouped by the subsystem or pathway that their identifiers have in BiGG, VMH, KEGG or MetaCyc, so a group may be only a fragment of its pathway.

reaction | equation | compartment | EC | gene rule | PMID
Calcium transport via ABC system | ATP [cytosol] + H2O [cytosol] + Calcium [extracellular space] => ADP [cytosol] + Calcium [cytosol] + H+ [cytosol] + Phosphate [cytosol] | several | 3.6.3.8 | WP_057895435.1 | -
Glycerol-3-phosphate dehydrogenase (ubiquinone-8) | Glycerol 3-phosphate + Ubiquinone-8 => Dihydroxyacetone phosphate + Ubiquinol-8 | cytosol | - | WP_057895535.1 | -
Glycerol-3-phosphate dehydrogenase (menaquinone-8) | Glycerol 3-phosphate + Menaquinone 8 => Dihydroxyacetone phosphate + Menaquinol 8 | cytosol | - | WP_057895535.1 | -
Glycerol-3-phosphate dehydrogenase (demethylmenaquinone-8) | 2-Demethylmenaquinone 8 + Glycerol 3-phosphate => 2-Demethylmenaquinol 8 + Dihydroxyacetone phosphate | cytosol | 1.1.99.5 | WP_057895535.1 | -
Glucose dehydrogenase (ubiquinone-8 as acceptor) (periplasm) | Ubiquinone-8 [cytosol] + D-Glucose [periplasm] + H2O [periplasm] => Ubiquinol-8 [cytosol] + D-Gluconate [periplasm] + H+ [periplasm] | several | - | WP_083479346.1 | -
NADPH Quinone Reductase (Ubiquinone-8) | H+ + NADPH + Ubiquinone-8 => NADP+ + Ubiquinol-8 | cytosol | - | WP_057896390.1 | -
NAD transhydrogenase | NAD+ + NADPH => NADH + NADP+ | cytosol | 1.6.1.3 | WP_042253022.1 | -
Pyruvate oxidase | H2O + Pyruvate + Ubiquinone-8 => Acetate + CO2 + Ubiquinol-8 | cytosol | - | WP_057895430.1 | -
QRr | H+ + NADPH + Ubiquinone => NADP+ + Ubiquinol | cytosol | - | WP_057896862.1 | -
Succinate dehyrdogenase | FADH2 + Ubiquinone-8 => FAD + Ubiquinol-8 | cytosol | - | - | -
Thioredoxin reductase (NADPH) | H+ + NADPH + Oxidized thioredoxin => NADP+ + Reduced thioredoxin | cytosol | 1.8.1.9 | WP_057896881.1 or WP_057897026.1 | -